# IFNL1
Organism: Pan troglodytes

Receptors in cell-cell communication lists:
IFNLR1: listed by ConnectomeDB2025; inferred from the human pair; PMID 12469119
IL10RB: listed by ConnectomeDB2025; inferred from the human pair; PMID 12469119